Organism: Cyanidioschyzon merolae
Source: MapMan bin assignment (Mercator4 X4, Ensembl Plants 39)

Genes assigned to this bin (1):
- CYME_CML029C (mitochondrial F-type ATPase F1 subunit gamma, precursor)

MapMan bin: Cellular respiration > oxidative phosphorylation > ATP synthase complex > peripheral MF1 subcomplex > subunit gamma
Identifier: 2.4.6.2.3
Parent bin: Cellular respiration > oxidative phosphorylation > ATP synthase complex > peripheral MF1 subcomplex
